Organism: Lolium perenne
Source: MapMan bin assignment (PLAZA 5.0)

Genes assigned to this bin (1):
- V3.Lp_chr6_0G14012

MapMan bin: Cell cycle organisation > DNA replication > preinitiation > DNA topoisomerase (TOP2)
Identifier: 13.2.1.6
Parent bin: Cell cycle organisation > DNA replication > preinitiation
